Organism: Amborella trichopoda. Proteins placed by automatic annotation (unreviewed entries).

Other members. Genes: AMTR_s00044p00153590 (U5CV46), AMTR_s00046p00154590 (U5CXE8), AMTR_s00137p00034310 (W1NEP6), AMTR_s00011p00264820 (W1NG75), AMTR_s00001p00033800 (W1NLM6), AMTR_s00109p00074660 (W1NSE9), AMTR_s00104p00125750 (W1NYJ8), AMTR_s00002p00244630 (W1P000), AMTR_s00002p00027230 (W1P043), AMTR_s00104p00124380 (W1P0A8), AMTR_s00019p00249880 (W1PBY9), AMTR_s00155p00014230 (W1PI14), AMTR_s00029p00223960 (W1PPK9), AMTR_s00024p00179560 (W1PTH8), AMTR_s00020p00225970 (W1PVQ5)

Pathway: glycosylphosphatidylinositol-anchor biosynthesis (glycolipid biosynthesis) in Amborella trichopoda.
